Organism: Ectopseudomonas guguanensis. Proteins placed by automatic annotation (unreviewed entries).

Member: molybdopterin synthase (EC 2.8.1.12). Genes: SAMN05216213_10258 (A0A1H0MDG0)
  2 [molybdopterin-synthase sulfur-carrier protein]-C-terminal-Gly-aminoethanethioate + cyclic pyranopterin phosphate + H2O = molybdopterin + 2 [molybdopterin-synthase sulfur-carrier protein]-C-terminal Gly-Gly + 2 H(+) [RHEA:26333]
Member: molybdopterin molybdotransferase (EC 2.10.1.1). Genes: SAMN05216213_10165 (A0A1H0JML4)
  adenylyl-molybdopterin + molybdate = Mo-molybdopterin + AMP + H(+) [RHEA:35047]
Member: GTP 3',8-cyclase (EC 4.1.99.22). Genes: moaA (SAMN05216213_10316, A0A1H0QJD2)
  GTP + AH2 + S-adenosyl-L-methionine = (8S)-3',8-cyclo-7,8-dihydroguanosine 5'-triphosphate + 5'-deoxyadenosine + L-methionine + A + H(+) [RHEA:49576]
Member: cyclic pyranopterin monophosphate synthase (EC 4.6.1.17). Genes: moaC (SAMN05216213_10260, A0A1H0MDC1)
  (8S)-3',8-cyclo-7,8-dihydroguanosine 5'-triphosphate = cyclic pyranopterin phosphate + diphosphate [RHEA:49580]
Other members. Genes: SAMN05216213_10166 (A0A1H0JLS6)

Pathway: molybdopterin biosynthesis (cofactor biosynthesis) in Ectopseudomonas guguanensis.
